7,8-dihydroneopterin triphosphate biosynthesis in Polynucleobacter campilacus

Class: Cofactor biosynthesis. Proteins placed by automatic annotation (unreviewed entries).

Sub-pathway: 7,8-dihydroneopterin triphosphate from GTP
Step 1 of 1: GTP cyclohydrolase I (EC 3.5.4.16). Genes: CBI31_08065 (A0A254PVC5), folE2 (CBI31_04540, A0A254Q3X2)
  GTP + H2O = 7,8-dihydroneopterin 3'-triphosphate + formate + H(+) [RHEA:17473]
